Fatty acid biosynthesis in Oxalobacter formigenes OXCC13

Class: Lipid metabolism. Proteins placed by automatic annotation (unreviewed entries).

Member: enoyl-[acyl-carrier-protein] reductase (NADH) (EC 1.3.1.9). Genes: fabI (OFBG_01256, C3XAK2)
  a 2,3-saturated acyl-[ACP] + NAD(+) = a (2E)-enoyl-[ACP] + NADH + H(+) [RHEA:10240]
Member: beta-ketoacyl-[acyl-carrier-protein] synthase III (EC 2.3.1.180). Genes: fabH (OFBG_00177, C3X7H3)
  malonyl-[ACP] + acetyl-CoA + H(+) = 3-oxobutanoyl-[ACP] + CO2 + CoA [RHEA:12080]
Member: 3-oxoacyl-[acyl-carrier-protein] reductase (EC 1.1.1.100). Genes: fabG (OFBG_00179, C3X7H5)
  a (3R)-hydroxyacyl-[ACP] + NADP(+) = a 3-oxoacyl-[ACP] + NADPH + H(+) [RHEA:17397]
Member: beta-ketoacyl-[acyl-carrier-protein] synthase I (EC 2.3.1.41); beta-ketoacyl-[acyl-carrier-protein] synthase II (EC 2.3.1.179). Genes: fabF (OFBG_00181, C3X7H7)
  a fatty acyl-[ACP] + malonyl-[ACP] + H(+) = a 3-oxoacyl-[ACP] + holo-[ACP] + CO2 [RHEA:22836]
  (9Z)-hexadecenoyl-[ACP] + malonyl-[ACP] + H(+) = 3-oxo-(11Z)-octadecenoyl-[ACP] + holo-[ACP] + CO2 [RHEA:55040]
Other members. Genes: acpP (OFBG_00180, C3X7H6), accB (OFBG_01574, C3XBH0)
